Organism: Sphingobium wenxiniae. Proteins placed by automatic annotation (unreviewed entries).

Sub-pathway: menaquinol from 1,4-dihydroxy-2-naphthoate
Step 2 of 2: demethylmenaquinone methyltransferase (EC 2.1.1.163); 2-methoxy-6-polyprenyl-1,4-benzoquinol methylase (EC 2.1.1.201). Genes: ubiE (ATN00_00025, A0A0S3EU36), ubiE (IQ35_02463, A0A562KBP9)
  a 2-demethylmenaquinol + S-adenosyl-L-methionine = a menaquinol + S-adenosyl-L-homocysteine + H(+) [RHEA:42640]
  a 2-methoxy-6-(all-trans-polyprenyl)benzene-1,4-diol + S-adenosyl-L-methionine = a 5-methoxy-2-methyl-3-(all-trans-polyprenyl)benzene-1,4-diol + S-adenosyl-L-homocysteine + H(+) [RHEA:28286]

Pathway: menaquinone biosynthesis (quinol/quinone metabolism) in Sphingobium wenxiniae.
